Polyketide sugar unit biosynthesis - Ottowia testudinis
KEGG pathway otd00523
Organism: Ottowia testudinis (Prokaryotes > Bacteria > Betaproteobacteria > Ottowia)
Derived from the reference map by orthology, which does not show that the pathway is active here.
Class: Metabolism > Metabolism of terpenoids and polyketides

dTDP-L-Rha biosynthesis, Glc-1P => dTDP-L-Rha (module M00793, complete in this genome):
1. D-Glucose 1-phosphate => dTDP-glucose. dTTP + D-Glucose 1-phosphate <=> Diphosphate + dTDP-glucose (R02328, EC 2.7.7.24). Catalysed by glucose-1-phosphate thymidylyltransferase: rfbA (J1M35_18820).
2. dTDP-glucose => dTDP-4-oxo-6-deoxy-D-glucose. dTDP-glucose <=> dTDP-4-oxo-6-deoxy-D-glucose + H2O (R06513, EC 4.2.1.46). Catalysed by dTDP-glucose 4,6-dehydratase: rfbB (J1M35_18830).
3. dTDP-4-oxo-6-deoxy-D-glucose <=> dTDP-4-dehydro-beta-L-rhamnose (R06514, EC 5.1.3.13). Catalysed by dTDP-4-dehydrorhamnose 3,5-epimerase: rfbC (J1M35_18815).
4. dTDP-4-dehydro-beta-L-rhamnose => dTDP-L-rhamnose. dTDP-L-rhamnose + NADP+ <=> dTDP-4-dehydro-beta-L-rhamnose + NADPH + H+ (R02777, EC 1.1.1.133). Catalysed by dTDP-4-dehydrorhamnose reductase: rfbD (J1M35_18825).

Modules complete in this genome:
- dTDP-L-Rha biosynthesis, Glc-1P => dTDP-L-Rha (M00793)
